# Lysosome - Echinicola strongylocentroti
KEGG pathway est04142
Organism: Echinicola strongylocentroti (Prokaryotes > Bacteria > Bacteroidota > Echinicola)
Projected from a reference pathway through KEGG orthologs, so not all of it need apply to this organism.
Class: Cellular Processes > Transport and catabolism

Genes
DN752_02465: alpha-L-fucosidase [K01206; EC 3.2.1.51]
DN752_03180: alpha-L-fucosidase [K01206; EC 3.2.1.51]
DN752_05060: alpha-L-fucosidase [K01206; EC 3.2.1.51]
DN752_05090: alpha-L-fucosidase [K01206; EC 3.2.1.51]
DN752_05370: hypothetical protein [K01206; EC 3.2.1.51]
DN752_05375: alpha-L-fucosidase [K01206; EC 3.2.1.51]
DN752_09135: alpha-L-fucosidase [K01206; EC 3.2.1.51]
DN752_11945: alpha-L-fucosidase [K01206; EC 3.2.1.51]
DN752_17430: alpha-L-fucosidase [K01206; EC 3.2.1.51]
DN752_22485: alpha-L-fucosidase precursor [K01206; EC 3.2.1.51]
DN752_22700: alpha-L-fucosidase [K01206; EC 3.2.1.51]
DN752_22765: glycoside hydrolase family 29 [K01206; EC 3.2.1.51]
DN752_22770: alpha-L-fucosidase [K01206; EC 3.2.1.51]
DN752_22905: alpha-L-fucosidase [K01206; EC 3.2.1.51]
DN752_01265: glycoside hydrolase family 20 [K12373; EC 3.2.1.52]
DN752_07580: beta-N-acetylhexosaminidase [K12373; EC 3.2.1.52]
DN752_16485: beta-hexosaminidase [K12373; EC 3.2.1.52]
DN752_17040: beta-N-acetylhexosaminidase [K12373; EC 3.2.1.52]
DN752_04810: exo-alpha-sialidase [K01186; EC 3.2.1.18]
DN752_12500: arylsulfatase [K01134; EC 3.1.6.8]
DN752_16560: arylsulfatase [K01134; EC 3.1.6.8]
DN752_22670: arylsulfatase [K01134; EC 3.1.6.8]
DN752_22685: arylsulfatase [K01134; EC 3.1.6.8]
DN752_22695: arylsulfatase [K01134; EC 3.1.6.8]
DN752_22735: arylsulfatase [K01134; EC 3.1.6.8]
DN752_22740: arylsulfatase [K01134; EC 3.1.6.8]
DN752_18465: acetylglucosamine-6-sulfatase [K01137; EC 3.1.6.14]
DN752_02210: iduronate-2-sulfatase [K01136; EC 3.1.6.13]
DN752_10940: sulfatase [K01136; EC 3.1.6.13]
DN752_23000: iduronate-2-sulfatase [K01136; EC 3.1.6.13]
DN752_23410: sulfatase [K01136; EC 3.1.6.13]
DN752_02220: arylsulfatase [K01565; EC 3.10.1.1]
DN752_04805: sulfatase [K01565; EC 3.10.1.1]
DN752_09260: heparan N-sulfatase [K01565; EC 3.10.1.1]
DN752_23420: sulfatase [K01565; EC 3.10.1.1]
DN752_23550: heparan N-sulfatase [K01565; EC 3.10.1.1]
DN752_03960: glycosylasparaginase [K01444; EC 3.5.1.26]
gldJ (DN752_12160): gliding motility lipoprotein GldJ [K13444; EC 1.8.3.7]
DN752_05415: sulfatase
